Biotin biosynthesis in Streptosporangium roseum DSM 43021

Genome GCF_000024865.1 (Actinomycetota); 7 of 8 orthologous groups present.

- UbiE, Ubiquinone/menaquinone biosynthesis C-methylase UbiE/MenG (COG2226): SROS_RS00290 (WP_012886863.1, 251 aa), SROS_RS00835 (WP_012886971.1, 217 aa), SROS_RS01900 (WP_012887179.1, 277 aa), SROS_RS02070 (WP_012887215.1, 219 aa), SROS_RS02750 (WP_012887352.1, 241 aa), SROS_RS05005 (WP_245564560.1, 260 aa), SROS_RS06585 (WP_012888111.1, 279 aa), SROS_RS07075 (WP_012888212.1, 255 aa), SROS_RS07910 (WP_012888382.1, 265 aa), SROS_RS10580 (WP_012888916.1, 411 aa), SROS_RS11800 (WP_012889156.1, 348 aa), SROS_RS12300 (WP_012889258.1, 281 aa), SROS_RS12745 (WP_012889345.1, 265 aa), SROS_RS14975 (WP_012889783.1, 243 aa), SROS_RS15995 (WP_012889982.1, 280 aa), SROS_RS16835 (WP_012890148.1, 7541 aa), SROS_RS17365 (WP_012890256.1, 280 aa), SROS_RS18295 (WP_148269123.1, 1874 aa), SROS_RS19820 (WP_043652392.1, 251 aa), SROS_RS20960 (WP_012890948.1, 246 aa), SROS_RS21075 (WP_012890971.1, 259 aa), SROS_RS21095 (WP_012890975.1, 220 aa), SROS_RS23745 (WP_281048036.1, 98 aa), SROS_RS24575 (WP_012891611.1, 226 aa), SROS_RS25085 (WP_012891712.1, 283 aa), SROS_RS25710 (WP_012891837.1, 274 aa), SROS_RS25885 (WP_012891873.1, 308 aa), SROS_RS31270 (WP_012892926.1, 269 aa), SROS_RS40170 (WP_012894702.1, 246 aa), SROS_RS41470 (WP_012894953.1, 247 aa), SROS_RS41490 (WP_012894957.1, 244 aa), SROS_RS43955 (WP_012895452.1, 268 aa), SROS_RS44130 (WP_043654224.1, 232 aa), SROS_RS50235 (WP_012893822.1, 252 aa)
- CypX, Cytochrome P450 (COG2124; EC 1.14.14.46): SROS_RS03275 (WP_012887457.1, 450 aa), SROS_RS12220 (WP_012889241.1, 399 aa), SROS_RS15305 (WP_012889848.1, 401 aa), SROS_RS15460 (WP_012889880.1, 461 aa), SROS_RS17225 (WP_043652200.1, 98 aa), SROS_RS17995 (WP_012890375.1, 442 aa), SROS_RS20285 (WP_012890824.1, 399 aa), SROS_RS20890 (WP_012890934.1, 432 aa), SROS_RS21070 (WP_012890970.1, 412 aa), SROS_RS22100 (WP_012891160.1, 394 aa), SROS_RS23855 (WP_012891474.1, 404 aa), SROS_RS23880 (WP_012891480.1, 405 aa), SROS_RS24205 (WP_012891543.1, 357 aa), SROS_RS25245 (WP_012891742.1, 399 aa), SROS_RS25340 (WP_012891762.1, 398 aa), SROS_RS25685 (WP_012891832.1, 403 aa), SROS_RS25745 (WP_012891844.1, 385 aa), SROS_RS26125 (WP_012891920.1, 430 aa), SROS_RS30210 (WP_012892715.1, 399 aa), SROS_RS31005 (WP_012892870.1, 1055 aa), SROS_RS31090 (WP_012892890.1, 387 aa), SROS_RS33680 (WP_012893414.1, 416 aa), SROS_RS33700 (WP_012893418.1, 409 aa), SROS_RS33745 (WP_012893427.1, 482 aa), SROS_RS34090 (WP_012893499.1, 408 aa), SROS_RS34415 (WP_043653534.1, 424 aa), SROS_RS34420 (WP_081453489.1, 397 aa), SROS_RS34425 (WP_012893567.1, 418 aa), SROS_RS34485 (WP_012893580.1, 407 aa), SROS_RS35895 (WP_012893855.1, 571 aa), SROS_RS36050 (WP_245564408.1, 429 aa), SROS_RS36165 (WP_012893908.1, 415 aa), SROS_RS36950 (WP_012894062.1, 412 aa), SROS_RS37955 (WP_043653761.1, 364 aa), SROS_RS39650 (WP_012894598.1, 401 aa), SROS_RS42075 (WP_012895079.1, 409 aa), SROS_RS42220 (WP_012895107.1, 441 aa), SROS_RS42665 (WP_043658157.1, 412 aa), SROS_RS42780 (WP_012895221.1, 399 aa), SROS_RS42815 (WP_012895229.1, 400 aa), SROS_RS44250 (WP_012895511.1, 399 aa), SROS_RS44755 (WP_012895615.1, 373 aa), SROS_RS52255 (WP_043652565.1, 114 aa), SROS_RS54000 (WP_012892566.1, 411 aa), SROS_RS54150 (WP_012895404.1, 404 aa)
- BioF, 7-keto-8-aminopelargonate synthetase (COG0156; EC 2.3.1.47): SROS_RS40090 (WP_148269362.1, 386 aa), SROS_RS42745 (WP_012895213.1, 390 aa), SROS_RS44590 (WP_012895580.1, 400 aa)
- BioA, Adenosylmethionine-8-amino-7-oxononanoate aminotransferase (COG0161; EC 2.6.1.62): SROS_RS07300 (WP_012888257.1, 464 aa), SROS_RS45240 (WP_012895712.1, 406 aa)
- BioD, Dethiobiotin synthetase (COG0132; EC 6.3.3.3): SROS_RS40100 (WP_012894687.1, 240 aa)
- BioB, Biotin synthase (COG0502; EC 2.8.1.6): SROS_RS40105 (WP_012894688.1, 332 aa)
- BirA2, Biotin-protein ligase (COG0340; EC 6.3.4.15): SROS_RS06370 (WP_012888067.1, 274 aa)
Not found in this genome: BioW (COG1424)
